Pasteurella multocida A0419
===========================

Carbohydrate-active enzymes of this genome, by CAZy family (locus or protein name [GenBank protein]).
Taxonomy ID: 747
Lineage: cellular organisms; Bacteria; Pseudomonadati; Pseudomonadota; Gammaproteobacteria; Pasteurellales; Pasteurellaceae; Pasteurella
Glycoside Hydrolases (GH) in 13 proteins; GlycosylTransferases (GT) in 40 proteins; Carbohydrate Esterases (CE) in 2 proteins; Carbohydrate-Binding Modules (CBM) in 5 proteins

GH3 (1): H0H21_05905 (NagZ) [QMT82176.1]
GH23 (3): H0H21_09380 (MltC) [QMT82819.1]; H0H21_01535 [QMT81382.1]; H0H21_06030 (MltF) [QMT82199.1]
GH32 (1): H0H21_06995 [QMT82380.1]
GH33 (2): H0H21_00825 [QMT83044.1]; H0H21_03410 [QMT81719.1]
GH77 (1): H0H21_02660 (MalQ) [QMT81582.1]
GH102 (1): H0H21_01305 (MltA) [QMT81344.1]
GH103 (1): H0H21_02510 [QMT81555.1]
GHnc (1): H0H21_10030 (MltG) [QMT82930.1]
GT2 (7): H0H21_09305 [QMT82806.1]; H0H21_08610 [QMT82673.1]; H0H21_04005 [QMT83073.1]; H0H21_00110 [QMT81131.1]; H0H21_02500 [QMT81553.1]; H0H21_00115 [QMT81132.1]; H0H21_02505 [QMT81554.1]
GT2+GT2 (1): H0H21_03995 [QMT81824.1]
GT2+GT45 (1): H0H21_01960 [QMT81461.1]
GT4 (4): H0H21_00795 [QMT81254.1]; H0H21_00775 [QMT81250.1]; H0H21_00125 (fragment) [QMT81134.1]; H0H21_00130 (fragment) [QMT81135.1]
GT5 (1): H0H21_02680 (GlgA) [QMT81586.1]
GT8 (1): H0H21_00120 [QMT81133.1]
GT9 (5): H0H21_09230 [QMT82793.1]; H0H21_09285 [QMT83119.1]; H0H21_00090 [QMT81127.1]; H0H21_07020 (RfaC) [QMT82385.1]; H0H21_07015 (WaaF) [QMT82384.1]
GT19 (1): H0H21_06330 (LpxB) [QMT82256.1]
GT25 (3): H0H21_02490 [QMT81551.1]; H0H21_00105 [QMT81130.1]; H0H21_00095 [QMT81128.1]
GT28 (1): H0H21_05530 (MurG) [QMT82107.1]
GT30 (1): H0H21_09300 (WaaA) [QMT82805.1]
GT32 (1): H0H21_00205 [QMT81149.1]
GT35 (1): H0H21_02685 [QMT81587.1]
GT51 (4): H0H21_10260 [QMT82972.1]; H0H21_01525 (MtgA) [QMT81380.1]; H0H21_02165 (MrcB) [QMT81498.1]; H0H21_03185 (PbpC) [QMT81681.1]
GT52 (1): H0H21_02485 [QMT81550.1]
GT80 (1): H0H21_05300 [QMT82062.1]
GT107+GT107 (1): H0H21_03985 [QMT81822.1]
GT119 (2): H0H21_06615 (RodA) [QMT82308.1]; H0H21_05535 (FtsW) [QMT82108.1]
GT121 (1): H0H21_06925 [QMT82369.1]
GT129 (1): H0H21_02495 [QMT81552.1]
CE9 (1): H0H21_04505 (NagA) [QMT81915.1]
CE11 (1): H0H21_05500 (LpxC) [QMT82101.1]
CBM48+GH13 (2): H0H21_02670 (GlgX) [QMT81584.1]; H0H21_02665 (GlgB) [QMT81583.1]
CBM50 (1): H0H21_06445 (LysM) [QMT82278.1]
CBM50+CBM50 (2): H0H21_08875 (NlpD) [QMT82725.1]; H0H21_04655 [QMT81942.1]